EMBL GEMs Alicyclobacillus acidocaldarius subsp acidocaldarius DSM 446: Membrane bioenergetics
Organism: Alicyclobacillus acidocaldarius subsp acidocaldarius DSM 446
4 reactions and 7 genes.
The model file names no subsystems; reactions are grouped by the subsystem or pathway that their identifiers have in BiGG, VMH, KEGG or MetaCyc, so a group may be only a fragment of its pathway.

1. FMN reductase  NADPH dependent (FMNRy)
   FMN + H+ + NADPH => NADP+ + Flavin mononucleotide reduced  (cytosol)

2. Menaquinol oxidase  71 protons (CYTB_B2)
   2 H+ [cytosol] + 0.5 O2 [cytosol] + Menaquinol 7 [cytosol] => H2O [cytosol] + 2 H+ [extracellular space] + Menaquinone 7 [cytosol]
   Genes: WP_012811227.1 and WP_012811228.1

3. NADH dehydrogenase  Menaquinone 7  no proton (NADH4)
   H+ + NADH + Menaquinone 7 => NAD+ + Menaquinol 7  (cytosol)
   Genes: WP_012811292.1

4. Menauinol oxidase  72 protons (CYTB_B3)
   4 H+ [cytosol] + 0.5 O2 [cytosol] + Menaquinol 7 [cytosol] => H2O [cytosol] + 4 H+ [extracellular space] + Menaquinone 7 [cytosol]
   Genes: WP_008338599.1 and WP_008338610.1 and WP_012810067.1 and WP_012810068.1